# Amino sugar and nucleotide sugar metabolism - Methanococcus vannielii
KEGG pathway mvn00520
Organism: Methanococcus vannielii (Prokaryotes > Archaea > Methanobacteriota > Methanococcus)
Derived from the reference map by orthology, which does not show that the pathway is active here.
Class: Metabolism > Carbohydrate metabolism

UDP-GlcNAc biosynthesis, prokaryotes, Fru-6P => UDP-GlcNAc (module M00909, complete in this genome):
Step 1: D-Fructose 6-phosphate => D-Glucosamine 6-phosphate. L-Glutamine + D-Fructose 6-phosphate <=> L-Glutamate + D-Glucosamine 6-phosphate (R00768, EC 2.6.1.16). Catalysed by glutamine---fructose-6-phosphate transaminase (isomerizing): Mevan_0980.
Step 2: D-Glucosamine 6-phosphate <=> alpha-D-Glucosamine 1-phosphate. alpha-D-Glucosamine 1-phosphate <=> D-Glucosamine 6-phosphate (R02060, EC 5.4.2.10). Catalysed by phosphoglucosamine mutase: Mevan_0400.
Step 3: alpha-D-Glucosamine 1-phosphate => N-Acetyl-alpha-D-glucosamine 1-phosphate. Acetyl-CoA + alpha-D-Glucosamine 1-phosphate <=> CoA + N-Acetyl-alpha-D-glucosamine 1-phosphate (R05332, EC 2.3.1.157). Catalysed by UDP-N-acetylglucosamine diphosphorylase / glucose-1-phosphate thymidylyltransferase / UDP-N-acetylgalactosamine diphosphorylase / glucosamine-1-phosphate N-acetyltransferase / galactosamine-1-phosphate N-acetyltransferase: Mevan_0399.
Step 4: N-Acetyl-alpha-D-glucosamine 1-phosphate => UDP-N-acetyl-alpha-D-glucosamine. UTP + N-Acetyl-alpha-D-glucosamine 1-phosphate <=> Diphosphate + UDP-N-acetyl-alpha-D-glucosamine (R00416, EC 2.7.7.23). Catalysed by UDP-N-acetylglucosamine diphosphorylase / glucose-1-phosphate thymidylyltransferase / UDP-N-acetylgalactosamine diphosphorylase / glucosamine-1-phosphate N-acetyltransferase / galactosamine-1-phosphate N-acetyltransferase: Mevan_0399.

UDP-GlcA/GalA biosynthesis, UDP-Glc => UDP-GlcA => UDP-GalA (module M00999, complete in this genome):
Step 1: UDP-glucose => UDP-glucuronate. UDP-glucose + H2O + 2 NAD+ <=> UDP-glucuronate + 2 NADH + 2 H+ (R00286, EC 1.1.1.22). Catalysed by UDPglucose 6-dehydrogenase: Mevan_0413.
Step 2: UDP-glucuronate <=> UDP-D-galacturonate (R01385, EC 5.1.3.6). Catalysed by UDP-glucuronate 4-epimerase: Mevan_0412.

UDP-GalNAc biosynthesis, Fru-6P => UDP-GalNAc (module M01002, partly present):
Step 1: D-Fructose 6-phosphate => D-Glucosamine 6-phosphate. Reaction R00768 (Mevan_0980), as in step 1 of module M00909.
Step 2: D-Glucosamine 6-phosphate <=> D-Galactosamine 6-phosphate. Reaction R12220. No gene is listed for this step.
Step 3: D-Galactosamine 6-phosphate <=> alpha-D-Galactosamine 1-phosphate. Reaction R12221. No gene is listed for this step.
Step 4: alpha-D-Galactosamine 1-phosphate => N-Acetyl-alpha-D-galactosamine 1-phosphate. Acetyl-CoA + alpha-D-Galactosamine 1-phosphate <=> CoA + N-Acetyl-alpha-D-galactosamine 1-phosphate (R12242, EC 2.3.1.276). Catalysed by UDP-N-acetylglucosamine diphosphorylase / glucose-1-phosphate thymidylyltransferase / UDP-N-acetylgalactosamine diphosphorylase / glucosamine-1-phosphate N-acetyltransferase / galactosamine-1-phosphate N-acetyltransferase: Mevan_0399.
Step 5: N-Acetyl-alpha-D-galactosamine 1-phosphate <=> UDP-N-acetyl-D-galactosamine. UTP + N-Acetyl-alpha-D-galactosamine 1-phosphate <=> Diphosphate + UDP-N-acetyl-D-galactosamine (R10183, EC 2.7.7.83). Catalysed by UDP-N-acetylglucosamine diphosphorylase / glucose-1-phosphate thymidylyltransferase / UDP-N-acetylgalactosamine diphosphorylase / glucosamine-1-phosphate N-acetyltransferase / galactosamine-1-phosphate N-acetyltransferase: Mevan_0399.

Further reactions:
- D-Glucose 1-phosphate <=> UDP-glucose. UTP + D-Glucose 1-phosphate <=> Diphosphate + UDP-glucose (R00289, EC 2.7.7.9). Catalysed by UTP--glucose-1-phosphate uridylyltransferase: Mevan_0416.
- D-Mannose 6-phosphate <=> D-Mannose 1-phosphate (R01818, EC 5.4.2.8). Catalysed by phosphomannomutase: Mevan_0682.
- UDP-glucose <=> UDP-alpha-D-galactose (R00291, EC 5.1.3.2). Catalysed by UDP-glucose 4-epimerase: Mevan_0415.
- UDP-N-acetyl-alpha-D-glucosamine <=> UDP-N-acetyl-D-mannosamine (R00420, EC 5.1.3.14). Catalysed by UDP-N-acetylglucosamine 2-epimerase (non-hydrolysing): Mevan_1583.
- alpha-D-Glucose 6-phosphate <=> beta-D-Fructose 6-phosphate (R02740, EC 5.3.1.9). Catalysed by glucose-6-phosphate isomerase: Mevan_0605.
- alpha-D-Glucose 6-phosphate <=> D-Fructose 6-phosphate (R13199, EC 5.3.1.9). Catalysed by glucose-6-phosphate isomerase: Mevan_0605.
- D-Glucose 1-phosphate => dTDP-glucose. dTTP + D-Glucose 1-phosphate <=> Diphosphate + dTDP-glucose (R02328, EC 2.7.7.24). Catalysed by UDP-N-acetylglucosamine diphosphorylase / glucose-1-phosphate thymidylyltransferase / UDP-N-acetylgalactosamine diphosphorylase / glucosamine-1-phosphate N-acetyltransferase / galactosamine-1-phosphate N-acetyltransferase: Mevan_0399.

Compounds on the reference map, across all species:
UDP-glucose; D-Glucose; UDP-N-acetyl-alpha-D-glucosamine; UDP-alpha-D-galactose; D-Fructose 6-phosphate; D-Fructose; GDP-mannose; D-Glucose 1-phosphate; CMP-N-acetylneuraminate; N-Acetyl-D-glucosamine; D-Mannose; UDP-glucuronate; D-Xylose; UDP-D-xylose; D-Glucuronate; UDP-N-acetyl-D-galactosamine; D-Arabinose; L-Arabinose; alpha-D-Glucose; N-Acetylneuraminate; D-Mannose 6-phosphate; GDP-L-fucose; D-Glucosamine; D-Galacturonate; D-Glucosamine 6-phosphate; N-Acetyl-D-glucosamine 6-phosphate; GDP-glucose; alpha-D-Galactose 1-phosphate; Chitin; ADP-glucose; CDP-glucose; UDP-D-galacturonate; D-Mannose 1-phosphate; N-Acetyl-D-mannosamine; alpha-D-Glucose 6-phosphate; Pectin; Chitosan; UDP-L-arabinose; GDP-D-mannuronate; alpha-D-Galactose; Ferricytochrome b5; Ferrocytochrome b5; L-Fucose; UDP-N-acetylmuramate; N-Acetyl-D-galactosamine; UDP-N-acetyl-D-mannosamine; CDP-4-dehydro-6-deoxy-D-glucose; GDP-4-dehydro-6-deoxy-D-mannose; UDP-apiose; Chitobiose; CDP-abequose; UDP-L-rhamnose; GDP-L-galactose; 1,4-beta-D-Xylan; Arabinan; N-Acetylmuramate; GDP-6-deoxy-D-talose; L-Fucose 1-phosphate; GDP-6-deoxy-D-mannose; N-Glycoloyl-neuraminate; CDP-3,6-dideoxy-D-glucose; CDP-3,6-dideoxy-D-mannose; CMP-N-glycoloylneuraminate; UDP-alpha-D-galactofuranose; beta-L-Arabinose 1-phosphate; 1-Phospho-alpha-D-galacturonate; UDP-4-dehydro-6-deoxy-D-glucose; N-Acetyl-D-mannosamine 6-phosphate; CDP-4-dehydro-3,6-dideoxy-D-glucose; N-Acetyl-alpha-D-glucosamine 1-phosphate; UDP-N-acetyl-2-amino-2-deoxy-D-glucuronate; UDP-2-acetamido-4-dehydro-2,6-dideoxyglucose; UDP-2-acetamido-4-amino-2,4,6-trideoxy-alpha-D-glucose; UDP-N-acetyl-3-(1-carboxyvinyl)-D-glucosamine; D-Glucuronate 1-phosphate; D-Glucosaminide; alpha-D-Glucosamine 1-phosphate; UDP-N-acetyl-D-mannosaminouronate; N-Acetylneuraminate 9-phosphate; D-Galactosamine 6-phosphate; UDP-6-sulfoquinovose; UDP-N-acetyl-D-galactosaminuronic acid; GDP-L-gulose; UDP-L-Ara4N; UDP-L-Ara4FN; UDP-L-Ara4O; Undecaprenyl phosphate alpha-L-Ara4FN; Undecaprenyl phosphate alpha-L-Ara4N; alpha-D-Arabinopyranose 1-phosphate; N-Acetylmuramic acid 6-phosphate; GDP-D-arabinopyranose; CDP-4-dehydro-3,6-dideoxy-D-glucose epimer; CDP-ascarylose; UDP-4-keto-rhamnose; N-Acetyl-alpha-D-galactosamine 1-phosphate; UDP-L-arabinofuranose; UDP-2,3-diacetamido-2,3-dideoxy-alpha-D-glucuronate; UDP-2,3-diacetamido-2,3-dideoxy-alpha-D-mannuronate; 1,6-Anhydro-N-acetyl-beta-muramate; UDP-2-acetamido-2,6-dideoxy-beta-L-arabino-hexos-4-ulose; UDP-4-amino-4,6-dideoxy-N-acetyl-beta-L-altrosamine; UDP-2,4-bis(acetamido)-2,4,6-trideoxy-beta-L-altropyranose; 2,4-Bis(acetamido)-2,4,6-trideoxy-beta-L-altropyranose; Pseudaminic acid; CMP-pseudaminic acid; UDP-N,N'-diacetylbacillosamine; UDP-2-acetamido-3-amino-2,3-dideoxy-alpha-D-glucuronate; UDP-2-acetamido-2-deoxy-alpha-D-ribo-hex-3-uluronate; N,N'-Diacetyllegionaminate; CMP-N,N'-diacetyllegionaminate; 2,4-Diacetamido-2,4,6-trideoxy-D-mannopyranose; GDP-4-amino-4,6-dideoxy-alpha-D-mannose; GDP-4-acetamido-4,6-dideoxy-alpha-D-mannose; 3-Deoxy-D-glycero-D-galacto-non-2-ulopyranosonate; N-Acetylmuramic acid alpha-1-phosphate; 3-Deoxy-D-glycero-D-galacto-non-2-ulopyranosonate 9-phosphate; CMP-3-deoxy-D-glycero-D-galacto-non-2-ulopyranosonate; alpha-D-Galactosamine 1-phosphate

Modules complete in this genome:
- UDP-GlcNAc biosynthesis, prokaryotes, Fru-6P => UDP-GlcNAc (M00909)
- UDP-GlcA/GalA biosynthesis, UDP-Glc => UDP-GlcA => UDP-GalA (M00999)

Related pathways:
- Glycolysis / Gluconeogenesis; Pentose and glucuronate interconversions; Fructose and mannose metabolism; Galactose metabolism; Ascorbate and aldarate metabolism; Starch and sucrose metabolism
